# Pyruvate metabolism - Candidatus Blochmanniella chromaiodes
KEGG pathway bchr00620
Organism: Candidatus Blochmanniella chromaiodes (Prokaryotes > Bacteria > Enterobacteria > Blochmanniella)
Projected from a reference pathway through KEGG orthologs, so not all of it need apply to this organism.
Class: Metabolism > Carbohydrate metabolism

Pyruvate oxidation, pyruvate => acetyl-CoA (module M00307, complete in this genome):
(1) Pyruvate + Thiamin diphosphate => 2-(alpha-Hydroxyethyl)thiamine diphosphate. Pyruvate + Thiamin diphosphate <=> 2-(alpha-Hydroxyethyl)thiamine diphosphate + CO2 (R00014, EC 1.2.4.1). Catalysed by pyruvate dehydrogenase E1 component: aceE (BCHRO640_159).
(2) 2-(alpha-Hydroxyethyl)thiamine diphosphate + Enzyme N6-(lipoyl)lysine <=> [Dihydrolipoyllysine-residue acetyltransferase] S-acetyldihydrolipoyllysine + Thiamin diphosphate (R03270, EC 1.2.4.1). Catalysed by pyruvate dehydrogenase E1 component: aceE.
(3) [Dihydrolipoyllysine-residue acetyltransferase] S-acetyldihydrolipoyllysine <=> Acetyl-CoA + Enzyme N6-(dihydrolipoyl)lysine. Acetyl-CoA + Enzyme N6-(dihydrolipoyl)lysine <=> CoA + [Dihydrolipoyllysine-residue acetyltransferase] S-acetyldihydrolipoyllysine (R02569, EC 2.3.1.12). Catalysed by pyruvate dehydrogenase E2 component (dihydrolipoyllysine-residue acetyltransferase): aceF (BCHRO640_158).
Alternative to steps 1-3: Pyruvate => Acetyl-CoA. Pyruvate + CoA + NAD+ <=> Acetyl-CoA + CO2 + NADH + H+ (R00209, EC 1.2.1.104). Catalysed by pyruvate dehydrogenase E1 component: aceE; dihydrolipoyl dehydrogenase: lpdA (BCHRO640_157); pyruvate dehydrogenase E2 component (dihydrolipoyllysine-residue acetyltransferase): aceF.
(4) Enzyme N6-(dihydrolipoyl)lysine <=> Enzyme N6-(lipoyl)lysine. Enzyme N6-(dihydrolipoyl)lysine + NAD+ <=> Enzyme N6-(lipoyl)lysine + NADH + H+ (R07618, EC 1.8.1.4). Catalysed by dihydrolipoyl dehydrogenase: lpdA.

Further reactions:
Phosphoenolpyruvate => Pyruvate. ATP + Pyruvate <=> ADP + Phosphoenolpyruvate (R00200, EC 2.7.1.40). Catalysed by pyruvate kinase: pykA (BCHRO640_479).
Acetyl-CoA => Malonyl-CoA. ATP + Acetyl-CoA + HCO3- <=> ADP + Orthophosphate + Malonyl-CoA (R00742, EC 6.4.1.2). Catalysed by acetyl-CoA carboxylase, biotin carboxylase subunit: accC (BCHRO640_307); acetyl-CoA carboxylase carboxyl transferase subunit alpha: accA (BCHRO640_303); acetyl-CoA carboxylase carboxyl transferase subunit beta: accD (BCHRO640_526); acetyl-CoA carboxylase biotin carboxyl carrier protein: accB (BCHRO640_308).
Acetyl-CoA => alpha-Isopropylmalate. alpha-Isopropylmalate + CoA <=> Acetyl-CoA + 3-Methyl-2-oxobutanoic acid + H2O (R01213, EC 2.3.3.13). Catalysed by 2-isopropylmalate synthase: leuA (BCHRO640_138).
Phosphoenolpyruvate => Pyruvate. Nucleoside triphosphate + Pyruvate <=> NDP + Phosphoenolpyruvate (R02320, EC 2.7.1.40). Catalysed by pyruvate kinase: pykA.
(S)-Malate <=> Fumarate. (S)-Malate <=> Fumarate + H2O (R01082, EC 4.2.1.2). Catalysed by fumarate hydratase, class II: fumC (BCHRO640_395).
(S)-Malate <=> Oxaloacetate. (S)-Malate + FAD <=> Oxaloacetate + FADH2 (R01257, EC 1.1.5.4). Catalysed by malate dehydrogenase (quinone): mqo (BCHRO640_562).
(R)-S-Lactoylglutathione => (R)-Lactate. (R)-S-Lactoylglutathione + H2O <=> Glutathione + (R)-Lactate (R01736, EC 3.1.2.6). Catalysed by hydroxyacylglutathione hydrolase: gloB (BCHRO640_233), ycbL (BCHRO640_447).

Modules complete in this genome:
Pyruvate oxidation, pyruvate => acetyl-CoA (M00307)
